Organism: Bacillus anthracis Ames, genome GCF_000007845.1 (Bacilli); 3 of 24 orthologous groups of one pathway present.

- CysG, Uroporphyrinogen-III C-methyltransferase (COG0007; EC 2.1.1.107): BA_RS07105 (WP_000521268.1, 258 aa), BA_RS10365 (WP_001014965.1, 474 aa)
- PduO, Cob(II)alamin adenosyltransferase (COG2096; EC 2.5.1.17): BA_RS07360 (WP_000781266.1, 193 aa)
- SirB, Sirohydrochlorin ferrochelatase (COG2138; EC 4.99.1.3): BA_RS07110 (WP_000644372.1, 251 aa), BA_RS10360 (WP_000676486.1, 236 aa)
Not found in this genome: CobF (COG2243), CobJ (COG1010), CobM (COG2875), CobK (COG2099), CobL (COG2241), CobL (COG2242), CobH (COG2082), CobB (COG1797), CobN (COG1429), CobT2 (COG4547), BtuR (COG2109), CobQ (COG1492), CbiB (COG1270), CobY (COG2266), CobU (COG2087), CobS (COG0368), CbiK (COG4822), CbiG (COG2073), CbiD (COG1903), CobT (COG2038), CbiZ (COG1865)

Pathway or system: Cobalamine/B12 biosynthesis.
